KBase model GCF_000316605.1: Porphyrin and chlorophyll metabolism
Organism: [Leptolyngbya] sp. PCC 7376
37 reactions and 36 genes.
The model file names no subsystems; reactions are grouped by the subsystem or pathway that their identifiers have in BiGG, VMH, KEGG or MetaCyc, so a group may be only a fragment of its pathway.

reaction | equation | compartment | EC | gene rule | PMID
rxn03384_c0: Uroporphyrinogen I carboxy-lyase | 4 H+ + UroporphyrinogenI ⇌ 4 CO2 + CoproporphyrinogenI | cytosol | 4.1.1.37 | LEPTO7376_RS03990 | -
rxn04159_c0: chlorophyllide-a:NADP+ oxidoreductase | NADPH + H+ + Divinyl chlorophyllide a ⇌ NADP + Chlorophyllide | cytosol | 1.3.1.75 | LEPTO7376_RS06670 | -
rxn04160_c0: ATP-dependent ferredoxin:protochlorophyllide-a 7,8-oxidoreductase | H2O + ATP + H+ + Protochlorophyllide ⇌ ADP + Phosphate + Chlorophyllide | cytosol | 1.18.-.-, 1.3.7.7 | LEPTO7376_RS01375 or LEPTO7376_RS15610 or LEPTO7376_RS01365 | -
rxn04161_c0: chlorophyllide-a:phytyl-diphosphate phytyltransferase | H+ + Chlorophyllide + Phytyl diphosphate ⇌ PPi + Chlorophyll a | cytosol | 2.5.1.62 | LEPTO7376_RS09800 | -
rxn02716_c0: Chlorophyllide-a:NADP+ 7,8-oxidoreductase | NADP + Chlorophyllide ⇌ NADPH + H+ + Protochlorophyllide | cytosol | 1.3.1.33 | LEPTO7376_RS11270 | -
rxn04705_c0: chlorophyllide-a:NADP+ oxidoreductase | NADPH + H+ + Divinylprotochlorophyllide ⇌ NADP + Protochlorophyllide | cytosol | 1.3.1.75 | LEPTO7376_RS06670 | -
rxn00029_c0: 5-aminolevulinate hydro-lyase (adding 5-aminolevulinate and cyclizing; porphobilinogen-forming) | 2 5-Aminolevulinate → 2 H2O + H+ + Porphobilinogen | cytosol | 4.2.1.24 | LEPTO7376_RS00070 | -
rxn00060_c0: porphobilinogen:(4-[2-carboxyethyl]-3-[carboxymethyl]pyrrol-2-yl)methyltransferase (hydrolysing) | H2O + 4 Porphobilinogen → 4 NH3 + Hydroxymethylbilane | cytosol | 2.5.1.61, 4.3.1.8 | LEPTO7376_RS21665 | -
rxn02264_c0: Hydroxymethylbilane hydro-lyase(cyclizing) | Hydroxymethylbilane ⇌ H2O + UroporphyrinogenIII | cytosol | 4.2.1.75 | LEPTO7376_RS12665 | -
rxn02288_c0: Uroporphyrinogen-III carboxy-lyase | 4 H+ + UroporphyrinogenIII ⇌ 4 CO2 + CoproporphyrinogenIII | cytosol | 4.1.1.37 | LEPTO7376_RS03990 | -
rxn04704_c0: coproporphyrinogen-III:S-adenosyl-L-methionine oxidoreductase(decarboxylating) | 2 S-Adenosyl-L-methionine + CoproporphyrinogenIII ⇌ 2 CO2 + 2 L-Methionine + ProtoporphyrinogenIX + 2 5'-Deoxyadenosine | cytosol | 1.3.98.3, 1.3.99.22 | LEPTO7376_RS06805 | -
rxn02303_c0: Coproporphyrinogen:oxygen oxidoreductase(decarboxylating) | O2 + 2 H+ + CoproporphyrinogenIII ⇌ 2 H2O + 2 CO2 + ProtoporphyrinogenIX | cytosol | 1.3.3.3 | LEPTO7376_RS06590 or LEPTO7376_RS12565 | -
rxn02304_c0: Protoporphyrinogen-IX:oxygen oxidoreductase | 3 O2 + 2 ProtoporphyrinogenIX → 6 H2O + 2 Protoporphyrin | cytosol | 1.3.3.4 | - | -
rxn02733_c0: Magnesium-protoporphyrin IX chelatase | H2O + ATP + Mg + Protoporphyrin ⇌ ADP + Phosphate + 3 H+ + Mg-protoporphyrin IX | cytosol | 6.6.1.1 | LEPTO7376_RS14125 or (LEPTO7376_RS20245 and LEPTO7376_RS00250) or LEPTO7376_RS16770 | -
rxn02959_c0: S-adenosyl-L-methionine:magnesium-protoporphyrin-IX O-methyltransferase | S-Adenosyl-L-methionine + Mg-protoporphyrin IX ⇌ S-Adenosyl-homocysteine + Mg-Protoporphyrin IX 13-monomethyl ester | cytosol | 2.1.1.11 | LEPTO7376_RS10035 | -
rxn04152_c0: magnesium-protoporphyrin-IX 13-monomethyl ester,NADPH:oxygen oxidoreductase (hydroxylating) | NADPH + O2 + H+ + Mg-Protoporphyrin IX 13-monomethyl ester ⇌ H2O + NADP + 13(1)-Hydroxy-Mg-protoporphyrin IX 13-monomethyl ester | cytosol | 1.14.13.81 | LEPTO7376_RS20195 and LEPTO7376_RS06815 | -
rxn04153_c0: magnesium-protoporphyrin-IX 13-monomethyl ester,NADPH:oxygen oxidoreductase (hydroxylating) | NADPH + O2 + H+ + 13(1)-Hydroxy-Mg-protoporphyrin IX 13-monomethyl ester ⇌ 2 H2O + NADP + 13(1)-Oxo-Mg-protoporphyrin IX 13-monomethyl ester | cytosol | 1.14.13.81 | LEPTO7376_RS20195 and LEPTO7376_RS06815 | -
rxn04154_c0: magnesium-protoporphyrin-IX 13-monomethyl ester,NADPH:oxygen oxidoreductase (hydroxylating) | NADPH + O2 + 13(1)-Oxo-Mg-protoporphyrin IX 13-monomethyl ester ⇌ 2 H2O + NADP + Divinylprotochlorophyllide | cytosol | 1.14.13.81 | LEPTO7376_RS20195 and LEPTO7376_RS06815 | -
rxn04162_c0: chlorophyllide-a:NADP+ 7,8-oxidoreductase | NADP + Divinyl chlorophyllide a ⇌ NADPH + H+ + Divinylprotochlorophyllide | cytosol | 1.3.1.33 | LEPTO7376_RS11270 | -
rxn00224_c0: protoheme ferro-lyase (protoporphyrin-forming) | Protoporphyrin + Fe2+ ⇌ Heme + 2 H+ | cytosol | 4.99.1.1 | LEPTO7376_RS17560 | -
rxn08707_c0: protoheme IX farnesyltransferase | H2O + Heme + Farnesyldiphosphate ⇌ PPi + H+ + hemeO | cytosol | 2.5.1.- | LEPTO7376_RS10405 and LEPTO7376_RS24700 and LEPTO7376_RS09145 and LEPTO7376_RS03065 | -
rxn01629_c0: (S)-4-Amino-5-oxopentanoate 4,5-aminomutase | 5-Aminolevulinate ⇌ L-Glutamate1-semialdehyde | cytosol | 5.4.3.8 | LEPTO7376_RS19695 and LEPTO7376_RS11605 | -
rxn06591_c0: L-glutamate-semialdehyde: NADP+ oxidoreductase(L-glutamyl-tRNA(Glu)-forming) | NADPH + H+ + L-Glutamyl-tRNA-Glu ⇌ NADP + L-Glutamate1-semialdehyde + tRNA-Glu | cytosol | 1.2.1.70 | LEPTO7376_RS03875 | -
rxn06937_c0: L-Glutamate:tRNA(Glu) ligase (AMP-forming) | ATP + L-Glutamate + tRNA-Glu → PPi + AMP + H+ + L-Glutamyl-tRNA-Glu | cytosol | 6.1.1.17, 6.1.1.24 | LEPTO7376_RS01685 | -
rxn03540_c0: adenosylcobyric acid synthase (glutamine-hydrolysing) | 4 H2O + 4 ATP + 4 L-Glutamine + Adenosyl cobyrinate diamide ⇌ 4 ADP + 4 Phosphate + 4 L-Glutamate + 4 H+ + Adenosylcobyric acid | cytosol | 6.3.5.10 | LEPTO7376_RS14050 | -
rxn06979_c0: cobyrinate:L-glutamine amido-ligase (ADP-forming) | 2 H2O + 2 ATP + 2 L-Glutamine + Cobyrinate ⇌ 2 ADP + 2 Phosphate + 2 L-Glutamate + 2 H+ + Cob(II)yrinate diamide | cytosol | 6.3.5.11 | LEPTO7376_RS21800 | -
rxn00056_c0: Fe(II):oxygen oxidoreductase | O2 + 4 H+ + 4 Fe2+ ⇌ 2 H2O + 4 fe3 | cytosol | 1.16.3.1 | LEPTO7376_RS09040 | -
rxn02897_c0: Nicotinate-nucleotide:dimethylbenzimidazole phospho-D-ribosyltransferase | Nicotinate ribonucleotide + Dimethylbenzimidazole ⇌ H+ + Niacin + alpha-Ribazole 5'-phosphate | cytosol | 2.4.2.21 | LEPTO7376_RS12695 | -
rxn03150_c0: alpha-ribazole 5-phosphate phosphatase | H2O + alpha-Ribazole 5'-phosphate → Phosphate + alpha-Ribazole | cytosol | 3.1.3.73 | - | -
rxn03538_c0: Adenosylcobalamin 5'-phosphate synthase | alpha-Ribazole + Adenosylcobinamide-GDP ⇌ H+ + GMP + Calomide | cytosol | 2.7.8.26 | LEPTO7376_RS07485 | -
rxn02774_c0: S-Adenosyl-L-methionine:uroporphyrin-III C-methyltransferase | NAD + Precorrin 2 → NADH + 2 H+ + Sirohydrochlorin | cytosol | 1.3.1.76 | - | -
rxn04045_c0: sirohydrochlorin cobalt-lyase | Co2+ + Sirohydrochlorin ⇌ 2 H+ + Cobalt-precorrin 2 | cytosol | 4.99.1.3 | LEPTO7376_RS14995 | -
rxn02056_c0: S-Adenosyl-L-methionine:uroporphyrin-III C-methyltransferase | Sirohydrochlorin + Fe2+ → 2 H+ + Siroheme | cytosol | 4.99.1.4 | - | -
rxn05029_c0: ATP:cobinamide Cobeta-adenosyltransferase | ATP + H+ + Cobinamide → Triphosphate + Adenosyl cobinamide | cytosol | 2.5.1.17 | - | -
rxn03536_c0: Adenosyl cobinamide kinase | ATP + Adenosyl cobinamide ⇌ ADP + H+ + Adenosyl cobinamide phosphate | cytosol | 2.7.1.156 | LEPTO7376_RS21725 | -
rxn03537_c0: Adenosyl cobinamide phosphate guanyltransferase | GTP + Adenosyl cobinamide phosphate ⇌ PPi + H+ + Adenosylcobinamide-GDP | cytosol | 2.7.7.62 | LEPTO7376_RS21725 | -
rxn04413_c0: rxn04413 | GTP + Adenosyl cobinamide ⇌ GDP + H+ + Adenosyl cobinamide phosphate | cytosol | 2.7.1.156 | LEPTO7376_RS21725 | -

Genes: LEPTO7376_RS14125, LEPTO7376_RS20245, LEPTO7376_RS00250, LEPTO7376_RS16770, LEPTO7376_RS03990, LEPTO7376_RS01375, LEPTO7376_RS15610, LEPTO7376_RS01365, LEPTO7376_RS06670, LEPTO7376_RS21665, LEPTO7376_RS12665, LEPTO7376_RS09800, LEPTO7376_RS01685, LEPTO7376_RS00070, LEPTO7376_RS21725, LEPTO7376_RS19695, LEPTO7376_RS11605, LEPTO7376_RS14050, LEPTO7376_RS11270, LEPTO7376_RS20195, LEPTO7376_RS06815, LEPTO7376_RS06805, LEPTO7376_RS10405, LEPTO7376_RS24700, LEPTO7376_RS09145, LEPTO7376_RS03065, LEPTO7376_RS14995, LEPTO7376_RS06590, LEPTO7376_RS12565, LEPTO7376_RS07485, LEPTO7376_RS21800, LEPTO7376_RS09040, LEPTO7376_RS12695, LEPTO7376_RS03875, LEPTO7376_RS17560, LEPTO7376_RS10035